Organism: Moheibacter sediminis. Proteins placed by automatic annotation (unreviewed entries).

Sub-pathway: glycine from L-threonine
Step 2 of 2: glycine C-acetyltransferase (EC 2.3.1.29). Genes: kbl (SAMN06296427_107164, A0A1W2BVE3)
  glycine + acetyl-CoA = (2S)-2-amino-3-oxobutanoate + CoA [RHEA:20736]

Pathway: L-threonine degradation via oxydo-reductase pathway (amino-acid degradation) in Moheibacter sediminis.
